Organism: Microvirga lotononidis. Proteins placed by automatic annotation (unreviewed entries).

Sub-pathway: formate from pyruvate
Step 1 of 1: formate C-acetyltransferase (EC 2.3.1.54). Genes: MicloDRAFT_00035620 (I4YSR6)
  formate + acetyl-CoA = pyruvate + CoA [RHEA:11844]

Pathway: pyruvate fermentation (fermentation) in Microvirga lotononidis.
